Cysteine Metabolism in Leptothrix cholodnii SP 6
Subsystem of EMBL GEMs Leptothrix cholodnii SP 6, a genome-scale metabolic model of Leptothrix cholodnii SP 6. It holds 13 reactions and 18 genes.
The model file names no subsystems; reactions are grouped by the subsystem or pathway that their identifiers have in BiGG, VMH, KEGG or MetaCyc, so a group may be only a fragment of its pathway.

1. Alanyl aminopeptidase (cys-gly), EC 3.4.13.18
   Cys-Gly + H2O -> L-Cysteine + Glycine  (cytosol)
   Genes: WP_012346792.1 or WP_012347616.1 or WP_043703891.1

2. Cysteine synthase  Thiosulfate, EC 2.5.1.47, 2.5.1.49, 4.2.99.8
   O-Acetyl-L-serine + Reduced thioredoxin + Thiosulfate <-> Acetate + L-Cysteine + H+ + Sulfite + Oxidized thioredoxin  (cytosol)
   Genes: WP_012348403.1

3. Cysteine Desulfhydrase, EC 4.4.1.8
   L-Cysteine + H2O -> Hydrogen sulfide + Ammonium + Pyruvate  (cytosol)
   Genes: WP_012347083.1

4. Cysteine synthase, EC 2.5.1.65
   O-Acetyl-L-serine + Hydrogen sulfide -> Acetate + L-Cysteine + H+  (cytosol)
   Genes: WP_012345701.1 or WP_012348403.1

5. Cysteine desulfurase
   L-Cysteine -> L-Alanine + Sulfur  (cytosol)
   Genes: WP_012346390.1

6. Cysteine synthase, EC 2.5.1.47, 2.5.1.65
   O-Acetyl-L-serine + Hydrogen sulfide -> Acetate + L-Cysteine  (cytosol)
   Genes: WP_012348403.1

7. Sulfate adenyltransferase, EC 2.7.7.4
   ATP + GTP + H2O + Sulfate -> Adenosine 5'-phosphosulfate + GDP + Phosphate + Diphosphate  (cytosol)
   Genes: WP_012348865.1 or (WP_012347806.1 and WP_012347807.1)

8. Adenylyl-sulfate kinase, EC 2.7.1.25
   Adenosine 5'-phosphosulfate + ATP -> ADP + H+ + 3'-Phosphoadenylyl sulfate  (cytosol)
   Genes: WP_012347388.1 or (WP_012347806.1 and WP_012347807.1)

9. Phosphoadenylyl-sulfate reductase (thioredoxin), EC 1.8.4.8
   3'-Phosphoadenylyl sulfate + Reduced thioredoxin -> 2 H+ + Adenosine 3',5'-bisphosphate + Sulfite + Oxidized thioredoxin  (cytosol)
   Genes: WP_012347824.1 or WP_012349102.1

10. 3',5'-bisphosphate nucleotidase, EC 3.1.3.7
   H2O + Adenosine 3',5'-bisphosphate -> AMP + Phosphate  (cytosol)

11. Phosphoadenylyl-sulfate reductase (glutaredoxin), EC 1.8.4.8
   Glutaredoxin (reduced) + 3'-Phosphoadenylyl sulfate -> Glutaredoxin (oxidized) + 2 H+ + Adenosine 3',5'-bisphosphate + Sulfite  (cytosol)
   Genes: WP_012345614.1 or WP_043704442.1

12. Serine O-acetyltransferase, EC 2.3.1.30
   Acetyl-CoA + L-Serine <-> O-Acetyl-L-serine + CoA  (cytosol)
   Genes: WP_012346251.1 or WP_012349248.1

13. O-acetyl-L-serine sulfhydrylase, EC 2.5.1.47
   O-Acetyl-L-serine + Thiosulfate -> Acetate + S-Sulfo-L-cysteine  (cytosol)
   Genes: WP_012345701.1 or WP_012346052.1 or WP_012348403.1